Organism: Triticum aestivum
Source: MapMan bin assignment (PLAZA 5.0)

Catalytic component (6):
LOC123045204 LOC123053041 LOC123081559 LOC123089242 LOC123098601 LOC123188950

Membrane-anchor component (3):
- LOC123128051 (UDP-N-acetylglucosamine transferase subunit ALG14)
- LOC123137834 (UDP-N-acetylglucosamine transferase subunit ALG14 homolog)
- LOC123145145 (UDP-N-acetylglucosamine transferase subunit ALG14 homolog)

MapMan bin: Protein modification > glycosylation > N-linked glycosylation > dolichol-phosphate-linked oligosaccharide precursor assembly > ALG13-ALG14 UDP-N-acetylglucosamine transferase heterodimer
Identifier: 18.1.1.4.2
Parent bin: Protein modification > glycosylation > N-linked glycosylation > dolichol-phosphate-linked oligosaccharide precursor assembly
Child terms with annotated genes: Protein modification > glycosylation > N-linked glycosylation > dolichol-phosphate-linked oligosaccharide precursor assembly > ALG13-ALG14 UDP-N-acetylglucosamine transferase heterodimer > catalytic component ALG13 (6); Protein modification > glycosylation > N-linked glycosylation > dolichol-phosphate-linked oligosaccharide precursor assembly > ALG13-ALG14 UDP-N-acetylglucosamine transferase heterodimer > membrane-anchor component ALG14 (3)
